Folate Metabolism in Neisseria animaloris DSM 21642
Subsystem of EMBL GEMs Neisseria animaloris DSM 21642, a genome-scale metabolic model of Neisseria animaloris DSM 21642. It holds 12 reactions and 13 genes.
The model file names no subsystems; reactions are grouped by the subsystem or pathway that their identifiers have in BiGG, VMH, KEGG or MetaCyc, so a group may be only a fragment of its pathway.

- ATP + Formate + 5,6,7,8-Tetrahydrofolate -> 10-Formyltetrahydrofolate + ADP + Phosphate in the cytosol. Formate-tetrahydrofolate ligase (EC 6.3.4.3), encoded by WP_085389170.1.
- H2O + 5,10-Methenyltetrahydrofolate <-> 10-Formyltetrahydrofolate + H+ in the cytosol. Methenyltetrahydrofolate cyclohydrolase (EC 3.5.4.9), encoded by WP_085389559.1.
- Glycolaldehyde + H2O + NAD+ -> Glycolate + 2 H+ + NADH in the cytosol. Glycolaldehyde dehydrogenase (EC 1.2.1.21), no gene assigned.
- Glycine + NAD+ + 5,6,7,8-Tetrahydrofolate -> CO2 + 5,10-Methylenetetrahydrofolate + NADH + Ammonium in the cytosol. Glycine Cleavage System (EC 2.1.2.10), encoded by (WP_085389615.1 and WP_085391009.1 and WP_085391027.1 and WP_085391028.1) or (WP_085389644.1 and WP_085391009.1 and WP_085391027.1 and WP_085391028.1).
- 5,10-Methylenetetrahydrofolate + NADP+ <-> 5,10-Methenyltetrahydrofolate + NADPH in the cytosol. Methylenetetrahydrofolate dehydrogenase (NADP) (EC 1.5.1.5), encoded by WP_085389559.1.
- H2O + 5,10-Methenyltetrahydrofolate -> 5-Formyltetrahydrofolate + H+ in the cytosol. Tetrahydrofolate aminomethyltransferase (EC 2.1.2.10), encoded by WP_085390389.1.
- 5-Formyltetrahydrofolate + H+ -> H2O + 5,10-Methenyltetrahydrofolate in the cytosol. Aminomethyltransferase (EC 2.1.2.10), encoded by WP_085390574.1.
- 2 H+ + 5,10-Methylenetetrahydrofolate + NADPH -> 5-Methyltetrahydrofolate + NADP+ in the cytosol. 5 10 methylenetetrahydrofolatereductase  NADPH (EC 1.5.1.20), encoded by WP_085391016.1.
- ATP + 2 Amino 4 hydroxy 6 hydroxymethyl 7 8 dihydropteridine -> AMP + H+ + 2 Amino 4 hydroxy 6 hydroxymethyl 7 8 dihydropteridine diphosphate in the cytosol. 2-amino-4-hydroxy-6-hydroxymethyldihydropteridine diphosphokinase, encoded by WP_085390422.1.
- 4-Aminobenzoate + 2 Amino 4 hydroxy 6 hydroxymethyl 7 8 dihydropteridine diphosphate -> Dihydropteroate + Diphosphate in the cytosol. Dihydropteroate synthase (EC 2.5.1.15), encoded by WP_085390422.1 or WP_085391209.1.
- 7,8-Dihydrofolate + NADP+ <-> NADPH + Folate in the cytosol. Dihydrofolate reductase, encoded by WP_085389974.1.
- NADPH + Folate -> 7,8-Dihydrofolate + NADP+ in the cytosol. Folate reductase (EC 1.5.1.3), encoded by WP_085389974.1.